L-methionine biosynthesis via de novo pathway in Pseudoalteromonas rubra

Class: Amino-acid biosynthesis. Proteins placed by automatic annotation (unreviewed entries).

Sub-pathway: L-homoserine from L-aspartate
Step 1 of 3: aspartate kinase (EC 2.7.2.4). Genes: TW77_13545 (A0A0F4QK19), TW77_04440 (A0A0F4QX12)
  L-aspartate + ATP = 4-phospho-L-aspartate + ADP [RHEA:23776]
Step 1 of 3: aspartate kinase (EC 2.7.2.4); homoserine dehydrogenase (EC 1.1.1.3). Genes: thrA (TW77_20725, A0A0F4QH87), TW77_10470 (A0A0F4QPE8)
  L-aspartate + ATP = 4-phospho-L-aspartate + ADP [RHEA:23776]
  L-homoserine + NAD(+) = L-aspartate 4-semialdehyde + NADH + H(+) [RHEA:15757]
  L-homoserine + NADP(+) = L-aspartate 4-semialdehyde + NADPH + H(+) [RHEA:15761]
Step 2 of 3: aspartate-semialdehyde dehydrogenase (EC 1.2.1.11). Genes: asd (TW77_21345, A0A0F4QEV3), asd (TW77_11780, A0A0F4QLM3)
  L-aspartate 4-semialdehyde + phosphate + NADP(+) = 4-phospho-L-aspartate + NADPH + H(+) [RHEA:24284]

Sub-pathway: L-methionine from L-homocysteine (MetH route)
Step 1 of 1: methionine synthase (EC 2.1.1.13). Genes: TW77_14155 (A0A0F4QK37)
  (6S)-5-methyl-5,6,7,8-tetrahydrofolate + L-homocysteine = (6S)-5,6,7,8-tetrahydrofolate + L-methionine [RHEA:11172]

Sub-pathway: O-succinyl-L-homoserine from L-homoserine
Step 1 of 1: homoserine O-succinyltransferase (EC 2.3.1.46). Genes: metAS (TW77_14145, A0A0F4QL06)
  L-homoserine + succinyl-CoA = O-succinyl-L-homoserine + CoA [RHEA:22008]
